Organism: Capsicum annuum
Source: MapMan bin assignment (PLAZA 5.0)

Subgroup 1 (20):
CAN.G694.87, CAN.G1013.35, CAN.G1001.48, CAN.G358.75, CAN.G170.91, CAN.G668.29, CAN.G1905.3, CAN.G484.54, CAN.G899.14, CAN.G631.35, CAN.G358.81, CAN.G53.34, CAN.G1241.21, CAN.G1273.11, CAN.G1013.36, CAN.G305.19, CAN.G932.1, CAN.G197.21, CAN.G438.4, CAN.G1588.11

Subgroup 2 (5):
CAN.G1451.1, CAN.G193.1, CAN.G193.2, CAN.G504.85, CAN.G504.86

Subgroup 3 (3):
CAN.G761.15, CAN.G845.19, CAN.G62.1

MapMan bin: RNA biosynthesis > transcriptional regulation > C2C2 transcription factor superfamily > GATA trancription factor families
Identifier: 15.5.1.3
Parent bin: RNA biosynthesis > transcriptional regulation > C2C2 transcription factor superfamily
Child terms with annotated genes: RNA biosynthesis > transcriptional regulation > C2C2 transcription factor superfamily > GATA trancription factor families > transcription factor (A/B-GATA) (20); RNA biosynthesis > transcriptional regulation > C2C2 transcription factor superfamily > GATA trancription factor families > transcription factor (C-GATA) (5); RNA biosynthesis > transcriptional regulation > C2C2 transcription factor superfamily > GATA trancription factor families > transcription factor (D-GATA) (3)
